Methylglyoxal degradation in Serpentinimonas raichei

Class: Secondary metabolite metabolism. Proteins placed by automatic annotation (unreviewed entries).

Sub-pathway: (R)-lactate from methylglyoxal
Step 1 of 2: lactoylglutathione lyase (EC 4.4.1.5). Genes: SRAA_1231 (A0A060NJ47)
  (R)-S-lactoylglutathione = methylglyoxal + glutathione [RHEA:19069]
Step 2 of 2: hydroxyacylglutathione hydrolase (EC 3.1.2.6). Genes: gloB (SRAA_0605, A0A060NNH0)
  an S-(2-hydroxyacyl)glutathione + H2O = a 2-hydroxy carboxylate + glutathione + H(+) [RHEA:21864]
